Organism: Coffea canephora
Source: MapMan bin assignment (PLAZA 5.0)

Genes assigned to this bin (3):
- Cc00_g03410
- Cc03_g00350
- Cc09_g00690

MapMan bin: Solute transport > carrier-mediated transport > MFS superfamily > SP family > inositol transporter (INT)
Identifier: 24.2.2.1.3
Parent bin: Solute transport > carrier-mediated transport > MFS superfamily > SP family
